Phenylalanine, tyrosine and tryptophan biosynthesis in Mycobacterium shigaense
Subsystem of 722731.3 (emmamglass/ProbioticsAndWomensHealth), a genome-scale metabolic model of Mycobacterium shigaense. It holds 17 reactions and 23 genes.
The model file names no subsystems; reactions are grouped by the subsystem or pathway that their identifiers have in BiGG, VMH, KEGG or MetaCyc, so a group may be only a fragment of its pathway.
Identifiers like sacg:FDZ84_20980 are KEGG genes, often of other species, which seem to stand in for this genome's matching genes.

- Phosphoenolpyruvate + D-Erythrose4-phosphate + H2O -> DAHP + Phosphate in the cytosol. Dahpsyn-Rxn.N (EC 2.5.1.54, 4.1.2.15), encoded by sacg:FDZ84_20980 or mshg:MSG_03069.
- DAHP -> 5-Dehydroquinate + Phosphate in the cytosol. 3-Dehydroquinate-Synthase-Rxn.D (EC 4.2.3.4), encoded by mshg:MSG_02004.
- 5-Dehydroquinate <-> H2O + 3-Dehydroshikimate in the cytosol. 3-DEHYDROQUINATE-DEHYDRATASE-RXN (EC 4.2.1.10), encoded by mshg:MSG_02005.
- Shikimate + NADP <-> 3-Dehydroshikimate + NADPH + H+ in the cytosol. Shikimate 5-Dehydrogenase (EC 1.1.1.25, 1.1.1.282), encoded by ptp:RCA23_c30470 or mshg:MSG_01999.
- 1-(2-carboxyphenylamino)-1-deoxyribulose 5-phosphate + H+ -> Indoleglycerol phosphate + H2O + CO2 in the cytosol. 1-(2-Carboxyphenylamino)-1-deoxy-D-ribulose-5-phosphate (EC 4.1.1.48), encoded by mshg:MSG_02270.
- Indoleglycerol phosphate <-> Glyceraldehyde3-phosphate + indol in the cytosol. (1S,2R)-1-C-(Indol-3-Yl)Glycerol 3-Phosphate D-Glyceraldehyde-3-Phosphate-Lyase (EC 4.1.2.8, 4.2.1.20), encoded by mshg:MSG_02272 or mshg:MSG_02271.
- L-Serine + indol -> L-Tryptophan + H2O in the cytosol. L-Serine hydro-lyase (adding indoleglycerol-phosphate) (EC 4.2.1.122, 4.2.1.20), encoded by mshg:MSG_02272 or mshg:MSG_02271.
- Pretyrosine + H+ -> H2O + CO2 + L-Phenylalanine in the cytosol. L-Arogenate hydro-lyase (decarboxylating) (EC 4.2.1.51, 4.2.1.91), encoded by cun:Cul210932_2191 or mshg:MSG_04898 or haa:A5892_18630 or rdp:RD2015_2469.
- ATP + Shikimate <-> ADP + H+ + 3-phosphoshikimate in the cytosol. ATP:shikimate 3-phosphotransferase (EC 2.7.1.71), encoded by mshg:MSG_02003.
- 3-phosphoshikimate + Phosphoenolpyruvate -> 5-O--1-Carboxyvinyl-3-phosphoshikimate + Phosphate in the cytosol. 3-Phosphoshikimate 1-Carboxyvinyltransferase (EC 2.5.1.19), encoded by mshg:MSG_01230.
- 5-O--1-Carboxyvinyl-3-phosphoshikimate -> Phosphate + Chorismate in the cytosol. Chorismate Synthase (EC 4.2.3.5), encoded by mshg:MSG_02002.
- Chorismate -> Prephenate in the cytosol. Chorismate Mutase (EC 5.4.99.5), encoded by mshg:MSG_02672 or mshg:MSG_04090.
- Prephenate + H+ -> H2O + CO2 + Phenylpyruvate in the cytosol. Prephenate Dehydratase (EC 4.2.1.51, 4.2.1.91), encoded by cun:Cul210932_2191 or mshg:MSG_04898 or haa:A5892_18630 or rdp:RD2015_2469.
- NAD + Prephenate -> NADH + CO2 + p-hydroxyphenylpyruvate in the cytosol. Prephenate Dehydrogenase (EC 1.3.1.12), encoded by mshg:MSG_04797.
- L-Glutamine + Chorismate -> Pyruvate + L-Glutamate + H+ + Anthranilate in the cytosol. ANS (EC 4.1.3.27), encoded by sen:SACE_5354 or mshg:MSG_02268.
- Anthranilate + PRPP -> N-5-phosphoribosyl-anthranilate + PPi + H+ in the cytosol. ANPRT (EC 2.4.2.18), encoded by daa:AKL17_1428 or mshg:MSG_03084.
- NH3 + Chorismate -> H2O + Pyruvate + H+ + Anthranilate in the cytosol. Chorismate Pyruvate-Lyase (Amino-Accepting; Anthranilate-Forming) (EC 4.1.3.27), encoded by sen:SACE_5354 or mshg:MSG_02268.